# RNA processing > organelle machinery > pre-RNA splicing > mitochondrial RNA splicing > group-I intron splicing RNA helicase (ABO6)

Organism: Manihot esculenta
Source: MapMan bin assignment (MapMan store resource 540)

Genes assigned to this bin (1):
- LOC110622708 (DExH-box ATP-dependent RNA helicase DExH3)

Identifier: 16.6.1.2.5
Parent bin: RNA processing > organelle machinery > pre-RNA splicing > mitochondrial RNA splicing
